Selenocompound metabolism in Tetrapisispora phaffii
Subsystem of ecModel_batch (Yeast-Species-GEMs, ec_Tetrapisispora_phaffii_GEM), a genome-scale metabolic model of Tetrapisispora phaffii. It holds 13 reactions and 14 genes.

reaction | equation | compartment | EC | gene rule | PMID
5-methyltetrahydropteroyltriglutamate-homocysteine S-methyltransferase | 5-methyltetrahydropteroyltri-L-glutamic acid + L-homocysteine -> L-methionine + tetrahydropteroyltri-L-glutamic acid | cytoplasm | 2.1.1.14 | MET6 | -
methionyl-tRNA synthetase | ATP + L-methionine + tRNA(Met) -> AMP + diphosphate + Met-tRNA(Met) | cytoplasm | 6.1.1.10 | MES1 | -
methionine synthase | 5-methyltetrahydrofolate + L-homocysteine -> H+ + L-methionine + THF | cytoplasm | 2.1.1.14 | MET6 | -
methionyl-tRNA synthetase | ATP + L-methionine + tRNA(Met) -> AMP + diphosphate + Met-tRNA(Met) | mitochondrion | 6.1.1.10 | MSM1 | -
sulfate adenylyltransferase | ATP + H+ + sulphate -> 5'-adenylyl sulfate + diphosphate | cytoplasm | 2.7.7.4 | MET3 | -
thioredoxin reductase (NADPH) | H+ + NADPH + TRX1 disulphide -> NADP(+) + TRX1 | cytoplasm | 1.8.1.9 | (TRR1 and TRX2) or (TRR1 and TRX1) or TRR1 | -
thioredoxin reductase (NADPH) (arm) | H+ + NADPH + TRX1 disulphide -> pmet_r_1039 | mitochondrion | - | (TRX3 and TRR2) or (TRX3 and GLR1) | -
thioredoxin reductase (NADPH) (No1) | pmet_r_1039 [mitochondrion] + 8.3417e-06 prot_I2H6F7 [cytoplasm] + 8.3417e-06 prot_I2H7U8 [cytoplasm] -> NADP(+) [mitochondrion] + TRX1 [mitochondrion] | several | - | TRX3 and TRR2 | -
thioredoxin reductase (NADPH) (No2) | 3.0864e-07 prot_I2H8F7 [cytoplasm] + pmet_r_1039 [mitochondrion] + 3.0864e-07 prot_I2H6F7 [cytoplasm] -> NADP(+) [mitochondrion] + TRX1 [mitochondrion] | several | - | TRX3 and GLR1 | -
cystathionine g-lyase | H2O + L-cystathionine -> 2-oxobutanoate + ammonium + L-cysteine | cytoplasm | 4.4.1.1 | CYS3 | -
cystathionine gamma-synthase | L-cysteine + O-acetyl-L-homoserine -> acetate + H+ + L-cystathionine | cytoplasm | 2.5.1.48 | STR2 | -
O-succinylhomoserine lyase (L-cysteine) (reversible) | H+ + L-cystathionine + succinate -> L-cysteine + O-succinyl-L-homoserine | cytoplasm | 4.4.1.1 | YLL058W or YML082W or CYS3 | -
O-succinylhomoserine lyase (L-cysteine) | L-cysteine + O-succinyl-L-homoserine -> H+ + L-cystathionine + succinate | cytoplasm | 4.4.1.1 | YLL058W or YML082W or CYS3 | -